Cysteine and methionine metabolism - Dermacentor silvarum
KEGG pathway dsv00270
Organism: Dermacentor silvarum (Eukaryotes > Animals > other Arthropods > Chelicerates)
Projected from a reference pathway through KEGG orthologs, so not all of it need apply to this organism.
Class: Metabolism > Amino acid metabolism

Cysteine and methionine are sulfur-containing amino acids. Cysteine is synthesized from serine through different pathways in different organism groups. In bacteria and plants, cysteine is converted from serine (via acetylserine) by transfer of hydrogen sulfide. In animals, methionine-derived homocysteine is used as sulfur source and its condensation product with serine (cystathionine) is converted to cysteine. Cysteine is metabolized to pyruvate in multiple routes. Methionine is an essential amino acid, which animals cannot synthesize. In bacteria and plants, methionine is synthesized from aspartate. S-Adenosylmethionine (SAM), synthesized from methionine and ATP, is a methyl group donor in many important transfer reactions including DNA methylation for regulation of gene expression. SAM may also be used to regenerate methionine in the methionine salvage pathway.

Methionine salvage pathway (module M00034, complete in this genome):
Step 1: L-Methionine => S-Adenosyl-L-methionine. Orthophosphate + Diphosphate + S-Adenosyl-L-methionine <=> ATP + L-Methionine + H2O (R00177, EC 2.5.1.6). Catalysed by S-adenosylmethionine synthetase: 119436488, 119436493, 119448558.
Step 2: S-Adenosyl-L-methionine => S-Adenosylmethioninamine. S-Adenosyl-L-methionine + H+ <=> S-Adenosylmethioninamine + CO2 (R00178, EC 4.1.1.50). Catalysed by S-adenosylmethionine decarboxylase: SamDC (119461878).
Step 3: S-Adenosylmethioninamine => 5'-Methylthioadenosine. S-Adenosylmethioninamine + Putrescine <=> 5'-Methylthioadenosine + Spermidine (R01920, EC 2.5.1.16). Catalysed by spermidine synthase: SpdS (119446032).
Step 4: 5'-Methylthioadenosine => 5-Methylthio-D-ribose. Reaction R01401. No gene is listed for this step.
Step 5: 5-Methylthio-D-ribose => S-Methyl-5-thio-D-ribose 1-phosphate. Reaction R04143. No gene is listed for this step.
  Alternative to steps 4-5: 5'-Methylthioadenosine => S-Methyl-5-thio-D-ribose 1-phosphate. 5'-Methylthioadenosine + Orthophosphate <=> Adenine + S-Methyl-5-thio-D-ribose 1-phosphate (R01402, EC 2.4.2.28). Catalysed by 5'-methylthioadenosine phosphorylase: 119433616.
Step 6: S-Methyl-5-thio-D-ribose 1-phosphate <=> S-Methyl-5-thio-D-ribulose 1-phosphate (R04420, EC 5.3.1.23). Catalysed by methylthioribose-1-phosphate isomerase: 119464998, 119465124.
Step 7: S-Methyl-5-thio-D-ribulose 1-phosphate => 2,3-Diketo-5-methylthiopentyl-1-phosphate. S-Methyl-5-thio-D-ribulose 1-phosphate <=> 2,3-Diketo-5-methylthiopentyl-1-phosphate + H2O (R07392, EC 4.2.1.109). Catalysed by methylthioribulose 1-phosphate dehydratase / enolase-phosphatase E1: 119453744.
Step 8: 2,3-Diketo-5-methylthiopentyl-1-phosphate => 2-Hydroxy-3-keto-5-methylthiopentenyl-1-phosphate. Reaction R07393. No gene is listed for this step.
Step 9: 2-Hydroxy-3-keto-5-methylthiopentenyl-1-phosphate => 1,2-Dihydroxy-5-(methylthio)pent-1-en-3-one. Reaction R07394. No gene is listed for this step.
  Alternative to steps 8-9: 2,3-Diketo-5-methylthiopentyl-1-phosphate => 1,2-Dihydroxy-5-(methylthio)pent-1-en-3-one. 2,3-Diketo-5-methylthiopentyl-1-phosphate + H2O <=> 1,2-Dihydroxy-5-(methylthio)pent-1-en-3-one + Orthophosphate (R07395, EC 3.1.3.77). Catalysed by enolase-phosphatase E1: Enoph (119458644); methylthioribulose 1-phosphate dehydratase / enolase-phosphatase E1: 119453744.
Step 10: 1,2-Dihydroxy-5-(methylthio)pent-1-en-3-one => 4-Methylthio-2-oxobutanoic acid. 1,2-Dihydroxy-5-(methylthio)pent-1-en-3-one + Oxygen <=> 4-Methylthio-2-oxobutanoic acid + Formate (R07364, EC 1.13.11.54). Catalysed by 1,2-dihydroxy-3-keto-5-methylthiopentene dioxygenase: 119442943, 119450102.
Step 11: 4-Methylthio-2-oxobutanoic acid => L-Methionine. 4-Methylthio-2-oxobutanoic acid + L-Glutamate <=> L-Methionine + 2-Oxoglutarate (R07396, EC 2.6.1.5). Catalysed by tyrosine aminotransferase: 119431381, 119465871.

Methionine degradation (module M00035, complete in this genome):
Step 1: L-Methionine => S-Adenosyl-L-methionine. Reaction R00177 (119436488, 119436493, 119448558), as in step 1 of module M00034.
Step 2: S-Adenosyl-L-methionine => S-Adenosyl-L-homocysteine. S-Adenosyl-L-methionine + DNA cytosine <=> S-Adenosyl-L-homocysteine + 5-Methylcytosine in DNA (R04858, EC 2.1.1.37). Catalysed by DNA (cytosine-5)-methyltransferase 1: 119437376, 119437377, 119437390, 119445458, 119466625.
Step 3: S-Adenosyl-L-homocysteine => L-Homocysteine. S-Adenosyl-L-homocysteine + H2O <=> Adenosine + L-Homocysteine (R00192, EC 3.13.2.1). Catalysed by adenosylhomocysteinase: 119465806, Ahcy (119466639).
Step 4: L-Serine + L-Homocysteine => L-Cystathionine. L-Serine + L-Homocysteine <=> L-Cystathionine + H2O (R01290, EC 4.2.1.22). Catalysed by cystathionine beta-synthase: 119456476.

Further reactions:
  L-Cystathionine => L-Homocysteine. L-Cystathionine + H2O <=> L-Homocysteine + Ammonia + Pyruvate (R01286, EC 4.4.1.13). Catalysed by kynurenine---oxoglutarate transaminase / cysteine-S-conjugate beta-lyase / glutamine---phenylpyruvate transaminase: 119433155, 119436521, Kyat (119436747), 119441775, 119464417.
  L-Homocysteine => L-Methionine. 5-Methyltetrahydrofolate + L-Homocysteine <=> Tetrahydrofolate + L-Methionine (R00946, EC 2.1.1.13). Catalysed by 5-methyltetrahydrofolate--homocysteine methyltransferase: 119457638.
  L-Cystathionine <=> L-Cysteine. L-Cystathionine + H2O <=> L-Cysteine + Ammonia + 2-Oxobutanoate (R01001, EC 4.4.1.1). Catalysed by cystathionine gamma-lyase: Cth (119433211).
  S-Adenosyl-L-methionine => S-Adenosyl-L-homocysteine. S-Adenosyl-L-methionine + Glycine <=> S-Adenosyl-L-homocysteine + Sarcosine (R00367, EC 2.1.1.20). Catalysed by glycine N-methyltransferase: 119465877.
  S-Adenosylmethioninamine => 5'-Methylthioadenosine. S-Adenosylmethioninamine + Spermidine <=> 5'-Methylthioadenosine + Spermine (R02869, EC 2.5.1.22). Catalysed by spermine synthase: Sms (119461286).
  1,2-Dihydroxy-5-(methylthio)pent-1-en-3-one => 3-(Methylthio)propanoate. 1,2-Dihydroxy-5-(methylthio)pent-1-en-3-one + Oxygen <=> 3-(Methylthio)propanoate + Formate + CO (R07363, EC 1.13.11.53). Catalysed by 1,2-dihydroxy-3-keto-5-methylthiopentene dioxygenase: 119442943, 119450102.
  L-Homocysteine => L-Methionine. Betaine + L-Homocysteine <=> N,N-Dimethylglycine + L-Methionine (R02821, EC 2.1.1.5). Catalysed by betaine-homocysteine S-methyltransferase: 119442634.
  L-Homocysteine => L-Methionine. S-Methyl-L-methionine + L-Homocysteine <=> 2 L-Methionine (R11063, EC 2.1.1.10). Catalysed by homocysteine S-methyltransferase: 119435826, 119441481, 119445072.
  2-Oxobutanoate <=> (S)-2-Aminobutanoate. (S)-2-Aminobutanoate + 2-Oxoglutarate <=> 2-Oxobutanoate + L-Glutamate (R10991, EC 2.6.1.42). Catalysed by branched-chain amino acid aminotransferase: Bcat (119450394).
  (S)-2-Aminobutanoate => gamma-L-Glutamyl-L-2-aminobutyrate. ATP + L-Glutamate + (S)-2-Aminobutanoate <=> ADP + Orthophosphate + gamma-L-Glutamyl-L-2-aminobutyrate (R10993, EC 6.3.2.2). Catalysed by glutamate---cysteine ligase catalytic subunit: Gclc (119461389), 119461931; glutamate---cysteine ligase regulatory subunit: Gclm (119437186).
  gamma-L-Glutamyl-L-2-aminobutyrate => Ophthalmate. ATP + gamma-L-Glutamyl-L-2-aminobutyrate + Glycine <=> ADP + Orthophosphate + Ophthalmate (R10994, EC 6.3.2.3). Catalysed by glutathione synthase: 119441445.
  2-Oxobutanoate <=> (S)-2-Aminobutanoate. L-Alanine + 2-Oxobutanoate <=> Pyruvate + (S)-2-Aminobutanoate (R10992, EC 2.6.1.44). Catalysed by alanine-glyoxylate transaminase / (R)-3-amino-2-methylpropionate-pyruvate transaminase: 119435966.
  L-Cysteine <=> Pyruvate. L-Cysteine + H2O <=> Hydrogen sulfide + Pyruvate + Ammonia (R00782, EC 4.4.1.1, 4.4.1.13). Catalysed by kynurenine---oxoglutarate transaminase / cysteine-S-conjugate beta-lyase / glutamine---phenylpyruvate transaminase: 119433155, 119436521, Kyat, 119441775, 119464417; cystathionine gamma-lyase: Cth.
  L-Cysteine => 3-Sulfino-L-alanine. L-Cysteine + Oxygen <=> 3-Sulfino-L-alanine (R00893, EC 1.13.11.20). Catalysed by cysteine dioxygenase: 119455267, 119455269.
  3-Sulfino-L-alanine => 3-Sulfinylpyruvate. 3-Sulfino-L-alanine + 2-Oxoglutarate <=> 3-Sulfinylpyruvate + L-Glutamate (R02619, EC 2.6.1.1). Catalysed by aspartate aminotransferase, cytoplasmic: Got1 (119459165); aspartate aminotransferase, mitochondrial: Got2 (119460868).
  L-Cysteine <=> Mercaptopyruvate. L-Cysteine + 2-Oxoglutarate <=> Mercaptopyruvate + L-Glutamate (R00895, EC 2.6.1.3). Catalysed by cysteine transaminase: Cisd2 (119437086).
  L-Cysteine <=> Mercaptopyruvate. L-Cysteine + 2-Oxoglutarate <=> Mercaptopyruvate + Glutamate (R00896, EC 2.6.1.1). Catalysed by aspartate aminotransferase, cytoplasmic: Got1; aspartate aminotransferase, mitochondrial: Got2.
  L-Cysteate <=> 3-Sulfopyruvate. L-Cysteate + 2-Oxoglutarate <=> 3-Sulfopyruvate + L-Glutamate (R02433, EC 2.6.1.1). Catalysed by aspartate aminotransferase, cytoplasmic: Got1; aspartate aminotransferase, mitochondrial: Got2.
  L-Cystine => Thiocysteine. L-Cystine + H2O <=> Pyruvate + Ammonia + Thiocysteine (R02408, EC 4.4.1.1, 4.4.1.13). Catalysed by kynurenine---oxoglutarate transaminase / cysteine-S-conjugate beta-lyase / glutamine---phenylpyruvate transaminase: 119433155, 119436521, Kyat, 119441775, 119464417; cystathionine gamma-lyase: Cth.
  L-Serine => Dehydroalanine. L-Serine <=> Dehydroalanine + H2O (R00590, EC 4.3.1.17). Catalysed by L-serine/L-threonine ammonia-lyase: 119462605.
  O-Phospho-L-serine <=> 3-Phosphonooxypyruvate. O-Phospho-L-serine + 2-Oxoglutarate <=> 3-Phosphonooxypyruvate + L-Glutamate (R04173, EC 2.6.1.52). Catalysed by phosphoserine aminotransferase: 119455832.
  3-Phosphonooxypyruvate <=> 3-Phospho-D-glycerate. 3-Phospho-D-glycerate + NAD+ <=> 3-Phosphonooxypyruvate + NADH + H+ (R01513, EC 1.1.1.95). Catalysed by D-3-phosphoglycerate dehydrogenase / 2-oxoglutarate reductase: 119442318.
  (2R)-3-Sulfolactate <=> 3-Sulfopyruvate. (2R)-3-Sulfolactate + NAD+ <=> 3-Sulfopyruvate + NADH + H+ (R07136, EC 1.1.1.37). Catalysed by malate dehydrogenase: 119444518, 119455073, 119456729, 119458051, 119458052, 119458255, 119458262, 119459008; malate dehydrogenase: Mdh2 (119445834).

Compounds on the reference map, across all species:
S-Adenosyl-L-methionine; S-Adenosyl-L-homocysteine; Pyruvate; L-Alanine; L-Aspartate; Glutathione; Sulfate; L-Serine; L-Methionine; Sulfite; L-Cysteine; 2-Oxobutanoate; L-Homocysteine; 5'-Methylthioadenosine; 3-Phospho-D-glycerate; L-Homoserine; Hydrogen sulfide; Methanethiol; L-Aspartate 4-semialdehyde; L-Cystine; L-Cysteate; 3-Sulfino-L-alanine; D-Cysteine; Mercaptopyruvate; O-Acetyl-L-serine; O-Phospho-L-serine; O-Acetyl-L-homoserine; O-Succinyl-L-homoserine; S-Adenosylmethioninamine; 4-Methylthio-2-oxobutanoic acid; 1-Aminocyclopropane-1-carboxylate; L-Homocystine; Thiocysteine; Dehydroalanine; L-Cystathionine; (S)-2-Aminobutanoate; L-Methionine S-oxide; 4-Phospho-L-aspartate; 5-Methylthio-D-ribose; N-Formylmethionine; 3-Phosphonooxypyruvate; S-Inosyl-L-homocysteine; S-Ribosyl-L-homocysteine; S-Methyl-5-thio-D-ribose 1-phosphate; S-Methyl-5-thio-D-ribulose 1-phosphate; Nicotianamine; Aminoacyl-L-methionine; S-Glutathionyl-L-cysteine; 3-Sulfinylpyruvate; 3-Sulfopyruvate; 3-Mercaptolactate; S-Sulfo-L-cysteine; Ethylene; 3-(Methylthio)propanoate; Sulfur dioxide; 1-Deoxy-D-xylulose 5-phosphate; HSO3-; (S)-3-Sulfolactate; (2R)-3-Sulfolactate; 1,2-Dihydroxy-5-(methylthio)pent-1-en-3-one; 2,3-Diketo-5-methylthiopentyl-1-phosphate; 2-Hydroxy-3-keto-5-methylthiopentenyl-1-phosphate; N-Acyl-L-homoserine lactone; 5'-S-Methyl-5'-thioinosine; gamma-L-Glutamyl-L-2-aminobutyrate; Ophthalmate; S-Methyl-1-thio-D-xylulose 5-phosphate

Modules complete in this genome:
  Methionine degradation (M00035)
  Methionine salvage pathway (M00034)
  Cysteine biosynthesis, homocysteine + serine => cysteine (M00338)

Related pathways:
  Glycolysis / Gluconeogenesis; Alanine, aspartate and glutamate metabolism; Glycine, serine and threonine metabolism; Valine, leucine and isoleucine biosynthesis; Taurine and hypotaurine metabolism; Glutathione metabolism; Pyruvate metabolism; Propanoate metabolism; Pantothenate and CoA biosynthesis; Terpenoid backbone biosynthesis; Sulfur metabolism
